MapMan bin: Cellular respiration > oxidative phosphorylation > NADH dehydrogenase complex > non-core modules > alpha subcomplex > component NDUFA12
Species: Carica papaya
Database: MapMan bin assignment (PLAZA 5.0)
Identifier: 2.4.1.4.1.9
Parent bin: Cellular respiration > oxidative phosphorylation > NADH dehydrogenase complex > non-core modules > alpha subcomplex

Genes assigned to this bin (1):
- Cpa.g.sc39.69
